Organism: Actinocrinis puniceicyclus. Proteins placed by automatic annotation (unreviewed entries).

Sub-pathway: 7,8-dihydroneopterin triphosphate from GTP
Step 1 of 1: GTP cyclohydrolase I (EC 3.5.4.16). Genes: folE (KGA66_07070, A0A8J8BC62)
  GTP + H2O = 7,8-dihydroneopterin 3'-triphosphate + formate + H(+) [RHEA:17473]

Pathway: 7,8-dihydroneopterin triphosphate biosynthesis (cofactor biosynthesis) in Actinocrinis puniceicyclus.
